EMBL GEMs Cobetia marina JCM 21022: Glycine and Serine Metabolism
Organism: Cobetia marina JCM 21022
10 reactions and 13 genes.
The model file names no subsystems; reactions are grouped by the subsystem or pathway that their identifiers have in BiGG, VMH, KEGG or MetaCyc, so a group may be only a fragment of its pathway.

- NADP+ + D-Serine ⇌ 2-Aminomalonate semialdehyde + H+ + NADPH in the cytosol. D-serine dehydrogenase, encoded by BFX80_RS07725 [WP_084208484_1].
- NADP+ + L-Serine ⇌ 2-Aminomalonate semialdehyde + H+ + NADPH in the cytosol. L-serine dehydrogenase (EC 1.1.1.276), encoded by BFX80_RS07725 [WP_084208484_1].
- 3-Phospho-D-glycerate + NAD+ → 3-Phosphohydroxypyruvate + H+ + NADH in the cytosol. Phosphoglycerate dehydrogenase (EC 1.1.1.95), encoded by serA [WP_077379652_1].
- 3-Phosphohydroxypyruvate + L-Glutamate → 2-Oxoglutarate + O-Phospho-L-serine in the cytosol. Phosphoserine transaminase (EC 2.6.1.52), encoded by serC [WP_077375238_1].
- H2O + O-Phospho-L-serine → Phosphate + L-Serine in the cytosol. Phosphoserine phosphatase (L-serine) (EC 3.1.3.3), encoded by BFX80_RS04530 [WP_077374965_1] or BFX80_RS04060 [WP_077375196_1] or serB [WP_084208209_1].
- L-Serine + 5,6,7,8-Tetrahydrofolate ⇌ Glycine + H2O + 5,10-Methylenetetrahydrofolate in the cytosol. Glycine hydroxymethyltransferase, reversible (EC 2.1.2.1), encoded by glyA [WP_077375029_1].
- Acetyl-CoA + Glycine ⇌ L-2-Amino-3-oxobutanoate + CoA in the cytosol. Glycine C-acetyltransferase (EC 2.3.1.37), encoded by kbl [WP_084208398_1] or BFX80_RS06820 [WP_084209663_1].
- L-Serine → Ammonium + Pyruvate in the cytosol. L-serine deaminase (EC 4.3.1.19), encoded by BFX80_RS02235 [WP_077378125_1] or BFX80_RS03805 [WP_084207984_1].
- D-Serine → Ammonium + Pyruvate in the cytosol. D-serine deaminase (EC 4.3.1.18), encoded by dsdA [WP_084209011_1].
- NAD+ + L-Threonine → L-2-Amino-3-oxobutanoate + H+ + NADH in the cytosol. L-threonine dehydrogenase (EC 1.1.1.103), encoded by tdh [WP_084208397_1].